Organism: Propionimicrobium PCR01-08-3, genome GCF_030286045.1 (Actinomycetota); 2 of 8 orthologous groups of one pathway present.

- CysE, Serine acetyltransferase (COG1045; EC 2.3.1.30): QQ658_RS02555 (WP_286026117.1, 184 aa)
  L-serine + acetyl-CoA = O-acetyl-L-serine + CoA
- CysK, Cysteine synthase (COG0031; EC 2.5.1.47): QQ658_RS02560 (WP_286026118.1, 309 aa), QQ658_RS13890 (WP_286025432.1, 310 aa), QQ658_RS14545 (WP_286025554.1, 469 aa)
  O-acetyl-L-serine + hydrogen sulfide = L-cysteine + acetate
Not found in this genome: CysN (COG2895), MET3 (COG2046), CysC (COG0529), CysH (COG0175), CysJ (COG0369), CysI (COG0155)

Pathway or system: Cysteine biosynthesis.
